DTTP biosynthesis in Meiothermus granaticius NBRC 107808

Class: Pyrimidine metabolism. Proteins placed by automatic annotation (unreviewed entries).

Member: thymidylate synthase (FAD) (EC 2.1.1.148). Genes: thyX (Mgrana_01218, A0A399FCR0)
  dUMP + (6R)-5,10-methylene-5,6,7,8-tetrahydrofolate + NADPH + H(+) = dTMP + (6S)-5,6,7,8-tetrahydrofolate + NADP(+) [RHEA:29043]
